AGORA2 Anaerofustis stercorihominis DSM 17244: Fatty acid synthesis
Organism: Anaerofustis stercorihominis DSM 17244
109 reactions and 16 genes.

- H+ + Malonyl-[acyl-carrier protein] + Octanoyl-ACP (n-C8:0ACP) → 3-Oxodecanoyl-[acyl-carrier protein] + acyl carrier protein + CO2 in the cytosol. 3-oxoacyl-[acyl-carrier-protein] synthase (n-C10:0) (EC 2.3.1.41), encoded by 6666666.58838.peg.2001 and 6666666.58838.peg.2006.
- 3-Oxodecanoyl-[acyl-carrier protein] + H+ + NADPH ⇌ (R)-3-Hydroxydecanoyl-[acyl-carrier protein] + NADP+ in the cytosol. 3-oxoacyl-[acyl-carrier-protein] reductase (n-C10:0) (EC 1.1.1.100), encoded by 6666666.58838.peg.1403 or 6666666.58838.peg.1300 or 6666666.58838.peg.1402 or 6666666.58838.peg.1341 or 6666666.58838.peg.343 or 6666666.58838.peg.715 or 6666666.58838.peg.1456 or 6666666.58838.peg.1409 or 6666666.58838.peg.2005 or 6666666.58838.peg.1139.
- (R)-3-Hydroxydecanoyl-[acyl-carrier protein] → H2O + trans-Dec-2-enoyl-[acyl-carrier protein] in the cytosol. 3-hydroxyacyl-[acyl-carrier-protein] dehydratase (n-C10:0) (EC 4.2.1.59), encoded by 6666666.58838.peg.2007.
- 10-methyl-undecanoyl-ACP + H+ + Malonyl-[acyl-carrier protein] → 12-methyl-3-oxo-tridecanoyl-ACP + acyl carrier protein + CO2 in the cytosol. 10-methyl-undecanoyl-ACPmalonyl-[acyl-carrier-protein] C-acyltransferase (decarboxylating) (EC 2.3.1.41), encoded by 6666666.58838.peg.2001 and 6666666.58838.peg.2006.
- 12-methyl-3-oxo-tridecanoyl-ACP + H+ + NADPH ⇌ 12-methyl-3-hydroxy-tridecanoyl-ACP + NADP+ in the cytosol. 12-methyl-3-oxo-tridecanoyl-ACPNADP+ oxidoreductase (EC 1.1.1.100), encoded by 6666666.58838.peg.1403 or 6666666.58838.peg.1300 or 6666666.58838.peg.1402 or 6666666.58838.peg.1341 or 6666666.58838.peg.343 or 6666666.58838.peg.715 or 6666666.58838.peg.1456 or 6666666.58838.peg.1409 or 6666666.58838.peg.2005 or 6666666.58838.peg.1139.
- 12-methyl-3-hydroxy-tridecanoyl-ACP → 12-methyl-trans-tridec-2-enoyl-ACP + H2O in the cytosol. 12-methyl-3-hydroxy-tridecanoyl-ACP hydro-lyase (EC 4.2.1.59), encoded by 6666666.58838.peg.2007.
- Decanoyl-ACP (n-C10:0ACP) + H+ + Malonyl-[acyl-carrier protein] → 3-Oxododecanoyl-[acyl-carrier protein] + acyl carrier protein + CO2 in the cytosol. 3-oxoacyl-[acyl-carrier-protein] synthase (n-C12:0) (EC 2.3.1.41), encoded by 6666666.58838.peg.2001 and 6666666.58838.peg.2006.
- 3-Oxododecanoyl-[acyl-carrier protein] + H+ + NADPH ⇌ (R)-3-Hydroxydodecanoyl-[acyl-carrier protein] + NADP+ in the cytosol. 3-oxoacyl-[acyl-carrier-protein] reductase (n-C12:0) (EC 1.1.1.100), encoded by 6666666.58838.peg.1403 or 6666666.58838.peg.1300 or 6666666.58838.peg.1402 or 6666666.58838.peg.1341 or 6666666.58838.peg.343 or 6666666.58838.peg.715 or 6666666.58838.peg.1456 or 6666666.58838.peg.1409 or 6666666.58838.peg.2005 or 6666666.58838.peg.1139.
- (R)-3-Hydroxydodecanoyl-[acyl-carrier protein] → H2O + trans-Dodec-2-enoyl-[acyl-carrier protein] in the cytosol. 3-hydroxyacyl-[acyl-carrier-protein] dehydratase (n-C12:0) (EC 4.2.1.59), encoded by 6666666.58838.peg.2007.
- 12-methyl-tridecanoyl-ACP + H+ + Malonyl-[acyl-carrier protein] → 14-methyl-3-oxo-pentadecanoyl-ACP + acyl carrier protein + CO2 in the cytosol. 12-methyl-tridecanoyl-ACPmalonyl-[acyl-carrier-protein] C-acyltransferase (decarboxylating) (EC 2.3.1.41), encoded by 6666666.58838.peg.2001 and 6666666.58838.peg.2006.
- 14-methyl-3-oxo-pentadecanoyl-ACP + H+ + NADPH ⇌ 14-methyl-3-hydroxy-pentadecanoyl-ACP + NADP+ in the cytosol. 14-methyl-3-oxo-pentadecanoyl-ACPNADP+ oxidoreductase (EC 1.1.1.100), encoded by 6666666.58838.peg.1403 or 6666666.58838.peg.1300 or 6666666.58838.peg.1402 or 6666666.58838.peg.1341 or 6666666.58838.peg.343 or 6666666.58838.peg.715 or 6666666.58838.peg.1456 or 6666666.58838.peg.1409 or 6666666.58838.peg.2005 or 6666666.58838.peg.1139.
- 14-methyl-3-hydroxy-pentadecanoyl-ACP → 14-methyl-trans-pentadec-2-enoyl-ACP + H2O in the cytosol. 14-methyl-3-hydroxy-pentadecanoyl-ACP hydro-lyase (EC 4.2.1.59), encoded by 6666666.58838.peg.2007.
- Dodecanoyl-ACP (n-C12:0ACP) + H+ + Malonyl-[acyl-carrier protein] → 3-Oxotetradecanoyl-[acyl-carrier protein] + acyl carrier protein + CO2 in the cytosol. 3-oxoacyl-[acyl-carrier-protein] synthase (n-C14:0) (EC 2.3.1.41), encoded by 6666666.58838.peg.2001 and 6666666.58838.peg.2006.
- 3-Oxotetradecanoyl-[acyl-carrier protein] + H+ + NADPH ⇌ (R)-3-Hydroxytetradecanoyl-[acyl-carrier protein] + NADP+ in the cytosol. 3-oxoacyl-[acyl-carrier-protein] reductase (n-C14:0) (EC 1.1.1.100), encoded by 6666666.58838.peg.1403 or 6666666.58838.peg.1300 or 6666666.58838.peg.1402 or 6666666.58838.peg.1341 or 6666666.58838.peg.343 or 6666666.58838.peg.715 or 6666666.58838.peg.1456 or 6666666.58838.peg.1409 or 6666666.58838.peg.2005 or 6666666.58838.peg.1139.
- (R)-3-Hydroxytetradecanoyl-[acyl-carrier protein] → H2O + trans-Tetradec-2-enoyl-[acyl-carrier protein] in the cytosol. 3-hydroxyacyl-[acyl-carrier-protein] dehydratase (n-C14:0) (EC 4.2.1.59), encoded by 6666666.58838.peg.2007.
- H+ + Malonyl-[acyl-carrier protein] + Myristoyl-ACP (n-C14:0ACP) → 3-Oxohexadecanoyl-[acyl-carrier protein] + acyl carrier protein + CO2 in the cytosol. 3-oxoacyl-[acyl-carrier-protein] synthase (n-C16:0) (EC 2.3.1.41), encoded by 6666666.58838.peg.2001 and 6666666.58838.peg.2006.
- 3-Oxohexadecanoyl-[acyl-carrier protein] + H+ + NADPH ⇌ R-3-hydroxypalmitoyl-[acyl-carrier protein] + NADP+ in the cytosol. 3-oxoacyl-[acyl-carrier-protein] reductase (n-C16:0) (EC 1.1.1.100), encoded by 6666666.58838.peg.1403 or 6666666.58838.peg.1300 or 6666666.58838.peg.1402 or 6666666.58838.peg.1341 or 6666666.58838.peg.343 or 6666666.58838.peg.715 or 6666666.58838.peg.1456 or 6666666.58838.peg.1409 or 6666666.58838.peg.2005 or 6666666.58838.peg.1139.
- R-3-hydroxypalmitoyl-[acyl-carrier protein] → H2O + trans-Hexadec-2-enoyl-[acyl-carrier protein] in the cytosol. 3-hydroxyacyl-[acyl-carrier-protein] dehydratase (n-C16:0) (EC 4.2.1.59), encoded by 6666666.58838.peg.2007.
- H+ + Malonyl-[acyl-carrier protein] + Palmitoyl-ACP (n-C16:0ACP) → 3-Oxooctadecanoyl-[acyl-carrier protein] + acyl carrier protein + CO2 in the cytosol. 3-oxoacyl-[acyl-carrier-protein] synthase (n-C18:0) (EC 2.3.1.41), encoded by 6666666.58838.peg.2001 and 6666666.58838.peg.2006.
- 3-Oxooctadecanoyl-[acyl-carrier protein] + H+ + NADPH ⇌ (R)-3-Hydroxyoctadecanoyl-[acyl-carrier protein] + NADP+ in the cytosol. 3-oxoacyl-[acyl-carrier-protein] reductase (n-C18:0) (EC 1.1.1.100), encoded by 6666666.58838.peg.1403 or 6666666.58838.peg.1300 or 6666666.58838.peg.1402 or 6666666.58838.peg.1341 or 6666666.58838.peg.343 or 6666666.58838.peg.715 or 6666666.58838.peg.1456 or 6666666.58838.peg.1409 or 6666666.58838.peg.2005 or 6666666.58838.peg.1139.
- (R)-3-Hydroxyoctadecanoyl-[acyl-carrier protein] → H2O + trans-octadec-2-enoyl-[acyl-carrier protein] in the cytosol. 3-hydroxyacyl-[acyl-carrier-protein] dehydratase (n-C18:0) (EC 4.2.1.59), encoded by 6666666.58838.peg.2007.
- 2-methylpropionyl-ACP,isobutyryl-ACP + H+ + Malonyl-[acyl-carrier protein] → 4-methyl-3-oxo-pentanoyl-ACP + acyl carrier protein + CO2 in the cytosol. 2-methylpropionyl-ACPmalonyl-[acyl-carrier-protein] C-acyltransferase (decarboxylating) (EC 2.3.1.41), encoded by 6666666.58838.peg.2001 and 6666666.58838.peg.2006.
- 4-methyl-3-oxo-pentanoyl-ACP + H+ + NADPH ⇌ 4-methyl-3-hydroxy-pentanoyl-ACP + NADP+ in the cytosol. 4-methyl-3-oxo-pentanoyl-ACPNADP+ oxidoreductase (EC 1.1.1.100), encoded by 6666666.58838.peg.1403 or 6666666.58838.peg.1300 or 6666666.58838.peg.1402 or 6666666.58838.peg.1341 or 6666666.58838.peg.343 or 6666666.58838.peg.715 or 6666666.58838.peg.1456 or 6666666.58838.peg.1409 or 6666666.58838.peg.2005 or 6666666.58838.peg.1139.
- 4-methyl-3-hydroxy-pentanoyl-ACP → 4-methyl-trans-pent-2-enoyl-ACP + H2O in the cytosol. 4-methyl-3-hydroxy-pentanoyl-ACP hydro-lyase (EC 4.2.1.59), encoded by 6666666.58838.peg.2007.
- 3-methylbutanoyl-ACP,isovaleryl-ACP + H+ + Malonyl-[acyl-carrier protein] → 5-methyl-3-oxo-hexanoyl-ACP + acyl carrier protein + CO2 in the cytosol. 3-methylbutanoyl-ACPmalonyl-[acyl-carrier-protein] C-acyltransferase (decarboxylating) (EC 2.3.1.41), encoded by 6666666.58838.peg.2001 and 6666666.58838.peg.2006.
- 5-methyl-3-oxo-hexanoyl-ACP + H+ + NADPH ⇌ 5-methyl-3-hydroxy-hexanoyl-ACP + NADP+ in the cytosol. 5-methyl-3-oxo-hexanoyl-ACPNADP+ oxidoreductase (EC 1.1.1.100), encoded by 6666666.58838.peg.1403 or 6666666.58838.peg.1300 or 6666666.58838.peg.1402 or 6666666.58838.peg.1341 or 6666666.58838.peg.343 or 6666666.58838.peg.715 or 6666666.58838.peg.1456 or 6666666.58838.peg.1409 or 6666666.58838.peg.2005 or 6666666.58838.peg.1139.
- 5-methyl-3-hydroxy-hexanoyl-ACP → 5-methyl-trans-hex-2-enoyl-ACP + H2O in the cytosol. 5-methyl-3-hydroxy-hexanoyl-ACP hydro-lyase (EC 4.2.1.59), encoded by 6666666.58838.peg.2007.
- 5-methyl-trans-hex-2-enoyl-ACP + H+ + NADPH → 5-methyl-hexanoyl-ACP + NADP+ in the cytosol. 5mthex2eACP[c][e]:nad[c]P+ oxidoreductase (A-specific) (EC 1.3.1.10), no gene assigned.
- 5-methyl-hexanoyl-ACP + H+ + Malonyl-[acyl-carrier protein] → 7-methyl-3-oxo-octanoyl-ACP + acyl carrier protein + CO2 in the cytosol. 5-methyl-hexanoyl-ACPmalonyl-[acyl-carrier-protein] C-acyltransferase (decarboxylating) (EC 2.3.1.41), encoded by 6666666.58838.peg.2001 and 6666666.58838.peg.2006.
- 7-methyl-3-oxo-octanoyl-ACP + H+ + NADPH ⇌ 7-methyl-3-hydroxy-octanoyl-ACP + NADP+ in the cytosol. 7-methyl-3-oxo-octanoyl-ACPNADP+ oxidoreductase (EC 1.1.1.100), encoded by 6666666.58838.peg.1403 or 6666666.58838.peg.1300 or 6666666.58838.peg.1402 or 6666666.58838.peg.1341 or 6666666.58838.peg.343 or 6666666.58838.peg.715 or 6666666.58838.peg.1456 or 6666666.58838.peg.1409 or 6666666.58838.peg.2005 or 6666666.58838.peg.1139.
- 7-methyl-3-hydroxy-octanoyl-ACP → 7-methyl-trans-oct-2-enoyl-ACP + H2O in the cytosol. 7-methyl-3-hydroxy-octanoyl-ACP hydro-lyase (EC 4.2.1.59), encoded by 6666666.58838.peg.2007.
- 7-methyl-trans-oct-2-enoyl-ACP + H+ + NADPH → 7-methyl-octanoyl-ACP + NADP+ in the cytosol. 7mtoct2eACP[c][e]:nad[c]P+ oxidoreductase (A-specific) (EC 1.3.1.10), no gene assigned.
- 7-methyl-octanoyl-ACP + H+ + Malonyl-[acyl-carrier protein] → 9-methyl-3-oxo-decanoyl-ACP + acyl carrier protein + CO2 in the cytosol. 7-methyl-octanoyl-ACPmalonyl-[acyl-carrier-protein] C-acyltransferase (decarboxylating) (EC 2.3.1.41), encoded by 6666666.58838.peg.2001 and 6666666.58838.peg.2006.
- 9-methyl-3-oxo-decanoyl-ACP + H+ + NADPH ⇌ 9-methyl-3-hydroxy-decanoyl-ACP + NADP+ in the cytosol. 9-methyl-3-oxo-decanoyl-ACPNADP+ oxidoreductase (EC 1.1.1.100), encoded by 6666666.58838.peg.1403 or 6666666.58838.peg.1300 or 6666666.58838.peg.1402 or 6666666.58838.peg.1341 or 6666666.58838.peg.343 or 6666666.58838.peg.715 or 6666666.58838.peg.1456 or 6666666.58838.peg.1409 or 6666666.58838.peg.2005 or 6666666.58838.peg.1139.
- 9-methyl-3-hydroxy-decanoyl-ACP → 9-methyl-trans-dec-2-enoyl-ACP + H2O in the cytosol. 9-methyl-3-hydroxy-decanoyl-ACP hydro-lyase (EC 4.2.1.59), encoded by 6666666.58838.peg.2007.
- 9-methyl-trans-dec-2-enoyl-ACP + H+ + NADPH → 9-methyl-decanoyl-ACP + NADP+ in the cytosol. 9mtdec2eACP[c][e]:nad[c]P+ oxidoreductase (A-specific (EC 1.3.1.10), no gene assigned.
- 9-methyl-decanoyl-ACP + H+ + Malonyl-[acyl-carrier protein] → 11-methyl-3-oxo-dodecanoyl-ACP + acyl carrier protein + CO2 in the cytosol. 9-methyl-decanoyl-ACPmalonyl-[acyl-carrier-protein] C-acyltransferase (decarboxylating) (EC 2.3.1.41), encoded by 6666666.58838.peg.2001 and 6666666.58838.peg.2006.
- 11-methyl-3-oxo-dodecanoyl-ACP + H+ + NADPH ⇌ 11-methyl-3-hydroxy-dodecanoyl-ACP + NADP+ in the cytosol. 11-methyl-3-oxo-dodecanoyl-ACPNADP+ oxidoreductase (EC 1.1.1.100), encoded by 6666666.58838.peg.1403 or 6666666.58838.peg.1300 or 6666666.58838.peg.1402 or 6666666.58838.peg.1341 or 6666666.58838.peg.343 or 6666666.58838.peg.715 or 6666666.58838.peg.1456 or 6666666.58838.peg.1409 or 6666666.58838.peg.2005 or 6666666.58838.peg.1139.
- 11-methyl-3-hydroxy-dodecanoyl-ACP → 11-methyl-trans-dodec-2-enoyl-ACP + H2O in the cytosol. 11-methyl-3-hydroxy-dodecanoyl-ACP hydro-lyase (EC 4.2.1.59), encoded by 6666666.58838.peg.2007.
- 11-methyl-trans-dodec-2-enoyl-ACP + H+ + NADPH → 11-methyl-dodecanoyl-ACP + NADP+ in the cytosol. 11mtddec2eACP[c][e]:nad[c]P+ oxidoreductase (A-specific) (EC 1.3.1.10), no gene assigned.
- 11-methyl-dodecanoyl-ACP + H+ + Malonyl-[acyl-carrier protein] → 13-methyl-3-oxo-tetra-decanoyl-ACP + acyl carrier protein + CO2 in the cytosol. 11-methyl-dodecanoyl-ACPmalonyl-[acyl-carrier-protein] C-acyltransferase (decarboxylating) (EC 2.3.1.41), encoded by 6666666.58838.peg.2001 and 6666666.58838.peg.2006.
- 13-methyl-3-oxo-tetra-decanoyl-ACP + H+ + NADPH ⇌ 13-methyl-3-hydroxy-tetra-decanoyl-ACP + NADP+ in the cytosol. 13-methyl-3-oxo-tetra-decanoyl-ACPNADP+ oxidoreductase (EC 1.1.1.100), encoded by 6666666.58838.peg.1403 or 6666666.58838.peg.1300 or 6666666.58838.peg.1402 or 6666666.58838.peg.1341 or 6666666.58838.peg.343 or 6666666.58838.peg.715 or 6666666.58838.peg.1456 or 6666666.58838.peg.1409 or 6666666.58838.peg.2005 or 6666666.58838.peg.1139.
- 13-methyl-3-hydroxy-tetra-decanoyl-ACP → 13-methyl-trans-tetra-dec-2-enoyl-ACP + H2O in the cytosol. 13-methyl-3-hydroxy-tetra-decanoyl-ACP hydro-lyase (EC 4.2.1.59), encoded by 6666666.58838.peg.2007.
- 13-methyl-trans-tetra-dec-2-enoyl-ACP + H+ + NADPH → 13-methyl-tetra-decanoyl-ACP + NADP+ in the cytosol. 13mtmrs2eACP[c][e]:nad[c]P+ oxidoreductase (A-specific) (EC 1.3.1.10), no gene assigned.
- 13-methyl-tetra-decanoyl-ACP + H+ + Malonyl-[acyl-carrier protein] → 15-methyl-3-oxo-hexa-decanoyl-ACP + acyl carrier protein + CO2 in the cytosol. 13-methyl-tetra-decanoyl-ACPmalonyl-[acyl-carrier-protein] C-acyltransferase (decarboxylating) (EC 2.3.1.41), encoded by 6666666.58838.peg.2001 and 6666666.58838.peg.2006.
- 15-methyl-3-oxo-hexa-decanoyl-ACP + H+ + NADPH ⇌ 15-methyl-3-hydroxy-hexa-decanoyl-ACP + NADP+ in the cytosol. 15-methyl-3-oxo-hexa-decanoyl-ACPNADP+ oxidoreductase (EC 1.1.1.100), encoded by 6666666.58838.peg.1403 or 6666666.58838.peg.1300 or 6666666.58838.peg.1402 or 6666666.58838.peg.1341 or 6666666.58838.peg.343 or 6666666.58838.peg.715 or 6666666.58838.peg.1456 or 6666666.58838.peg.1409 or 6666666.58838.peg.2005 or 6666666.58838.peg.1139.
- 15-methyl-3-hydroxy-hexa-decanoyl-ACP → 15-methyl-trans-hexa-dec-2-enoyl-ACP + H2O in the cytosol. 15-methyl-3-hydroxy-hexa-decanoyl-ACP hydro-lyase (EC 4.2.1.59), encoded by 6666666.58838.peg.2007.
- 15-methyl-trans-hexa-dec-2-enoyl-ACP + H+ + NADH → 15-methyl-hexa-decanoyl-ACP + NAD+ in the cytosol. 15-methyl-trans-hexa-dec-2-enoyl-ACPNAD+ oxidoreductase (A-specific) (EC 1.3.1.9), no gene assigned.
- 2-methylbutanoyl-ACP,2-methylbutyryl-ACP + H+ + Malonyl-[acyl-carrier protein] → 4-methyl-3-oxo-hexanoyl-ACP + acyl carrier protein + CO2 in the cytosol. 4-methyl-3-oxo-hexanoyl-ACPmalonyl-[acyl-carrier-protein] C-acyltransferase (decarboxylating) (EC 2.3.1.41), encoded by 6666666.58838.peg.2001 and 6666666.58838.peg.2006.
- 4-methyl-3-oxo-hexanoyl-ACP + H+ + NADPH ⇌ 4-methyl-3-hydroxy-hexanoyl-ACP + NADP+ in the cytosol. 4-methyl-3-oxo-hexanoyl-ACPNADP+ oxidoreductase (EC 1.1.1.100), encoded by 6666666.58838.peg.1403 or 6666666.58838.peg.1300 or 6666666.58838.peg.1402 or 6666666.58838.peg.1341 or 6666666.58838.peg.343 or 6666666.58838.peg.715 or 6666666.58838.peg.1456 or 6666666.58838.peg.1409 or 6666666.58838.peg.2005 or 6666666.58838.peg.1139.
- 4-methyl-3-hydroxy-hexanoyl-ACP → 4-methyl-trans-hex-2-enoyl-ACP + H2O in the cytosol. 4-methyl-3-hydroxy-hexanoyl-ACP hydro-lyase (EC 4.2.1.59), encoded by 6666666.58838.peg.2007.
- 4-methyl-trans-hex-2-enoyl-ACP + H+ + NADPH → 4-methyl-hexanoyl-ACP + NADP+ in the cytosol. 4mthex2eACP[c][e]:nad[c]P+ oxidoreductase (A-specific) (EC 1.3.1.10), no gene assigned.
- 4-methyl-hexanoyl-ACP + H+ + Malonyl-[acyl-carrier protein] → 6-methyl-3-oxo-octanoyl-ACP + acyl carrier protein + CO2 in the cytosol. 4-methyl-hexanoyl-ACPmalonyl-[acyl-carrier-protein] C-acyltransferase (decarboxylating) (EC 2.3.1.41), encoded by 6666666.58838.peg.2001 and 6666666.58838.peg.2006.
- 6-methyl-3-oxo-octanoyl-ACP + H+ + NADPH ⇌ 6-methyl-3-hydroxy-octanoyl-ACP + NADP+ in the cytosol. 6-methyl-3-oxo-octanoyl-ACPNADP+ oxidoreductase (EC 1.1.1.100), encoded by 6666666.58838.peg.1403 or 6666666.58838.peg.1300 or 6666666.58838.peg.1402 or 6666666.58838.peg.1341 or 6666666.58838.peg.343 or 6666666.58838.peg.715 or 6666666.58838.peg.1456 or 6666666.58838.peg.1409 or 6666666.58838.peg.2005 or 6666666.58838.peg.1139.
- 6-methyl-3-hydroxy-octanoyl-ACP → 6-methyl-trans-oct-2-enoyl-ACP + H2O in the cytosol. 6-methyl-3-hydroxy-octanoyl-ACP hydro-lyase (EC 4.2.1.59), encoded by 6666666.58838.peg.2007.
- 6-methyl-trans-oct-2-enoyl-ACP + H+ + NADPH → 6-methyl-octanoyl-ACP + NADP+ in the cytosol. 6mtoct2eACP[c][e]:nad[c]P+ oxidoreductase (A-specific) (EC 1.3.1.10), no gene assigned.
- 6-methyl-octanoyl-ACP + H+ + Malonyl-[acyl-carrier protein] → 8-methyl-3-oxo-decanoyl-ACP + acyl carrier protein + CO2 in the cytosol. 6-methyl-octanoyl-ACPmalonyl-[acyl-carrier-protein] C-acyltransferase (decarboxylating) (EC 2.3.1.41), encoded by 6666666.58838.peg.2001 and 6666666.58838.peg.2006.
- 8-methyl-3-oxo-decanoyl-ACP + H+ + NADPH ⇌ 8-methyl-3-hydroxy-decanoyl-ACP + NADP+ in the cytosol. 8-methyl-3-oxo-decanoyl-ACPNADP+ oxidoreductase (EC 1.1.1.100), encoded by 6666666.58838.peg.1403 or 6666666.58838.peg.1300 or 6666666.58838.peg.1402 or 6666666.58838.peg.1341 or 6666666.58838.peg.343 or 6666666.58838.peg.715 or 6666666.58838.peg.1456 or 6666666.58838.peg.1409 or 6666666.58838.peg.2005 or 6666666.58838.peg.1139.
- 8-methyl-3-hydroxy-decanoyl-ACP → 8-methyl-trans-dec-2-enoyl-ACP + H2O in the cytosol. 8-methyl-3-hydroxy-decanoyl-ACP hydro-lyase (EC 4.2.1.59), encoded by 6666666.58838.peg.2007.
- 8-methyl-trans-dec-2-enoyl-ACP + H+ + NADPH → 8-methyl-decanoyl-ACP + NADP+ in the cytosol. 8mtdec2eACP[c][e]:nad[c]P+ oxidoreductase (A-specific) (EC 1.3.1.10), no gene assigned.
- 8-methyl-decanoyl-ACP + H+ + Malonyl-[acyl-carrier protein] → 10-methyl-3-oxo-dodecanoyl-ACP + acyl carrier protein + CO2 in the cytosol. 8-methyl-decanoyl-ACPmalonyl-[acyl-carrier-protein] C-acyltransferase (decarboxylating) (EC 2.3.1.41), encoded by 6666666.58838.peg.2001 and 6666666.58838.peg.2006.
- 10-methyl-3-oxo-dodecanoyl-ACP + H+ + NADPH ⇌ 10-methyl-3-hydroxy-dodecanoyl-ACP + NADP+ in the cytosol. 10-methyl-3-oxo-dodecanoyl-ACPNADP+ oxidoreductase (EC 1.1.1.100), encoded by 6666666.58838.peg.1403 or 6666666.58838.peg.1300 or 6666666.58838.peg.1402 or 6666666.58838.peg.1341 or 6666666.58838.peg.343 or 6666666.58838.peg.715 or 6666666.58838.peg.1456 or 6666666.58838.peg.1409 or 6666666.58838.peg.2005 or 6666666.58838.peg.1139.
- 10-methyl-3-hydroxy-dodecanoyl-ACP → 10-methyl-trans-dodec-2-enoyl-ACP + H2O in the cytosol. 10-methyl-3-hydroxy-dodecanoyl-ACP hydro-lyase (EC 4.2.1.59), encoded by 6666666.58838.peg.2007.
- 10-methyl-trans-dodec-2-enoyl-ACP + H+ + NADPH → 10-methyl-dodecanoyl-ACP + NADP+ in the cytosol. 10mtddec2eACP[c][e]:nad[c]P+ oxidoreductase (A-specific) (EC 1.3.1.10), no gene assigned.
- 10-methyl-dodecanoyl-ACP + H+ + Malonyl-[acyl-carrier protein] → 12-methyl-3-oxo-tetra-decanoyl-ACP + acyl carrier protein + CO2 in the cytosol. 10-methyl-dodecanoyl-ACPmalonyl-[acyl-carrier-protein] C-acyltransferase (decarboxylating) (EC 2.3.1.41), encoded by 6666666.58838.peg.2001 and 6666666.58838.peg.2006.
- 12-methyl-3-oxo-tetra-decanoyl-ACP + H+ + NADPH ⇌ 12-methyl-3-hydroxy-tetra-decanoyl-ACP + NADP+ in the cytosol. 12-methyl-3-oxo-tetra-decanoyl-ACPNADP+ oxidoreductase (EC 1.1.1.100), encoded by 6666666.58838.peg.1403 or 6666666.58838.peg.1300 or 6666666.58838.peg.1402 or 6666666.58838.peg.1341 or 6666666.58838.peg.343 or 6666666.58838.peg.715 or 6666666.58838.peg.1456 or 6666666.58838.peg.1409 or 6666666.58838.peg.2005 or 6666666.58838.peg.1139.
- 12-methyl-3-hydroxy-tetra-decanoyl-ACP → 12-methyl-trans-tetra-dec-2-enoyl-ACP + H2O in the cytosol. 12-methyl-3-hydroxy-tetra-decanoyl-ACP hydro-lyase (EC 4.2.1.59), encoded by 6666666.58838.peg.2007.
- 12-methyl-trans-tetra-dec-2-enoyl-ACP + H+ + NADPH → 12-methyl-tetra-decanoyl-ACP + NADP+ in the cytosol. 12mtmrs2eACP[c][e]:nad[c]P+ oxidoreductase (A-specific) (EC 1.3.1.10), no gene assigned.
- 12-methyl-tetra-decanoyl-ACP + H+ + Malonyl-[acyl-carrier protein] → 14-methyl-3-oxo-hexa-decanoyl-ACP + acyl carrier protein + CO2 in the cytosol. 12-methyl-tetra-decanoyl-ACPmalonyl-[acyl-carrier-protein] C-acyltransferase (decarboxylating) (EC 2.3.1.41), encoded by 6666666.58838.peg.2001 and 6666666.58838.peg.2006.
- 14-methyl-3-oxo-hexa-decanoyl-ACP + H+ + NADPH ⇌ 14-methyl-3-hydroxy-hexa-decanoyl-ACP + NADP+ in the cytosol. 14-methyl-3-oxo-hexa-decanoyl-ACPNADP+ oxidoreductase (EC 1.1.1.100), encoded by 6666666.58838.peg.1403 or 6666666.58838.peg.1300 or 6666666.58838.peg.1402 or 6666666.58838.peg.1341 or 6666666.58838.peg.343 or 6666666.58838.peg.715 or 6666666.58838.peg.1456 or 6666666.58838.peg.1409 or 6666666.58838.peg.2005 or 6666666.58838.peg.1139.
- 14-methyl-3-hydroxy-hexa-decanoyl-ACP → 14-methyl-trans-hexa-dec-2-enoyl-ACP + H2O in the cytosol. 14-methyl-3-hydroxy-hexa-decanoyl-ACP hydro-lyase (EC 4.2.1.59), encoded by 6666666.58838.peg.2007.
- 14-methyl-trans-hexa-dec-2-enoyl-ACP + H+ + NADH → 14-methyl-hexa-decanoyl-ACP + NAD+ in the cytosol. 14-methyl-trans-hexa-dec-2-enoyl-ACPNAD+ oxidoreductase (A-specific) (EC 1.3.1.9), no gene assigned.
- 4-methyl-pentanoyl-ACP + H+ + Malonyl-[acyl-carrier protein] → 6-methyl-3-oxo-heptanoyl-ACP + acyl carrier protein + CO2 in the cytosol. 4-methyl-pentanoyl-ACPmalonyl-[acyl-carrier-protein] C-acyltransferase (decarboxylating) (EC 2.3.1.41), encoded by 6666666.58838.peg.2001 and 6666666.58838.peg.2006.
- 6-methyl-3-oxo-heptanoyl-ACP + H+ + NADPH ⇌ 6-methyl-3-hydroxy-heptanoyl-ACP + NADP+ in the cytosol. 6-methyl-3-oxo-heptanoyl-ACPNADP+ oxidoreductase (EC 1.1.1.100), encoded by 6666666.58838.peg.1403 or 6666666.58838.peg.1300 or 6666666.58838.peg.1402 or 6666666.58838.peg.1341 or 6666666.58838.peg.343 or 6666666.58838.peg.715 or 6666666.58838.peg.1456 or 6666666.58838.peg.1409 or 6666666.58838.peg.2005 or 6666666.58838.peg.1139.
- 6-methyl-3-hydroxy-heptanoyl-ACP → 6-methyl-trans-hept-2-enoyl-ACP + H2O in the cytosol. 6-methyl-3-hydroxy-heptanoyl-ACP hydro-lyase (EC 4.2.1.59), encoded by 6666666.58838.peg.2007.
- Butyryl-ACP (n-C4:0ACP) + H+ + Malonyl-[acyl-carrier protein] → 3-Oxohexanoyl-[acyl-carrier protein] + acyl carrier protein + CO2 in the cytosol. 3-oxoacyl-[acyl-carrier-protein] synthase (n-C6:0) (EC 2.3.1.41), encoded by 6666666.58838.peg.2001 and 6666666.58838.peg.2006.
- 3-Oxohexanoyl-[acyl-carrier protein] + H+ + NADPH ⇌ (R)-3-Hydroxyhexanoyl-[acyl-carrier protein] + NADP+ in the cytosol. 3-oxoacyl-[acyl-carrier-protein] reductase (n-C6:0) (EC 1.1.1.100), encoded by 6666666.58838.peg.1403 or 6666666.58838.peg.1300 or 6666666.58838.peg.1402 or 6666666.58838.peg.1341 or 6666666.58838.peg.343 or 6666666.58838.peg.715 or 6666666.58838.peg.1456 or 6666666.58838.peg.1409 or 6666666.58838.peg.2005 or 6666666.58838.peg.1139.
- (R)-3-Hydroxyhexanoyl-[acyl-carrier protein] → H2O + trans-Hex-2-enoyl-[acyl-carrier protein] in the cytosol. 3-hydroxyacyl-[acyl-carrier-protein] dehydratase (n-C6:0) (EC 4.2.1.59), encoded by 6666666.58838.peg.2007.
- 6-methyl-heptanoyl-ACP + H+ + Malonyl-[acyl-carrier protein] → 8-methyl-3-oxo-nonanoyl-ACP + acyl carrier protein + CO2 in the cytosol. 6-methyl-heptanoyl-ACPmalonyl-[acyl-carrier-protein] C-acyltransferase (decarboxylating) (EC 2.3.1.41), encoded by 6666666.58838.peg.2001 and 6666666.58838.peg.2006.
- 8-methyl-3-oxo-nonanoyl-ACP + H+ + NADPH ⇌ 8-methyl-3-hydroxy-nonanoyl-ACP + NADP+ in the cytosol. 8-methyl-3-oxo-nonanoyl-ACPNADP+ oxidoreductase (EC 1.1.1.100), encoded by 6666666.58838.peg.1403 or 6666666.58838.peg.1300 or 6666666.58838.peg.1402 or 6666666.58838.peg.1341 or 6666666.58838.peg.343 or 6666666.58838.peg.715 or 6666666.58838.peg.1456 or 6666666.58838.peg.1409 or 6666666.58838.peg.2005 or 6666666.58838.peg.1139.
- 8-methyl-3-hydroxy-nonanoyl-ACP → 8-methyl-trans-non-2-enoyl-ACP + H2O in the cytosol. 8-methyl-3-hydroxy-nonanoyl-ACP hydro-lyase (EC 4.2.1.59), encoded by 6666666.58838.peg.2007.
- H+ + Hexanoyl-ACP (n-C6:0ACP) + Malonyl-[acyl-carrier protein] → 3-Oxooctanoyl-[acyl-carrier protein] + acyl carrier protein + CO2 in the cytosol. 3-oxoacyl-[acyl-carrier-protein] synthase (n-C8:0) (EC 2.3.1.41), encoded by 6666666.58838.peg.2001 and 6666666.58838.peg.2006.
- 3-Oxooctanoyl-[acyl-carrier protein] + H+ + NADPH ⇌ (R)-3-Hydroxyoctanoyl-[acyl-carrier protein] + NADP+ in the cytosol. 3-oxoacyl-[acyl-carrier-protein] reductase (n-C8:0) (EC 1.1.1.100), encoded by 6666666.58838.peg.1403 or 6666666.58838.peg.1300 or 6666666.58838.peg.1402 or 6666666.58838.peg.1341 or 6666666.58838.peg.343 or 6666666.58838.peg.715 or 6666666.58838.peg.1456 or 6666666.58838.peg.1409 or 6666666.58838.peg.2005 or 6666666.58838.peg.1139.
- (R)-3-Hydroxyoctanoyl-[acyl-carrier protein] → H2O + trans-Oct-2-enoyl-[acyl-carrier protein] in the cytosol. 3-hydroxyacyl-[acyl-carrier-protein] dehydratase (n-C8:0) (EC 4.2.1.59), encoded by 6666666.58838.peg.2007.
- 8-methyl-nonanoyl-ACP + H+ + Malonyl-[acyl-carrier protein] → 10-methyl-3-oxo-undecanoyl-ACP + acyl carrier protein + CO2 in the cytosol. 8-methyl-nonanoyl-ACPmalonyl-[acyl-carrier-protein] C-acyltransferase (decarboxylating) (EC 2.3.1.41), encoded by 6666666.58838.peg.2001 and 6666666.58838.peg.2006.
- 10-methyl-3-oxo-undecanoyl-ACP + H+ + NADPH ⇌ 10-methyl-3-hydroxy-undecanoyl-ACP + NADP+ in the cytosol. 10-methyl-3-oxo-undecanoyl-ACPNADP+ oxidoreductase (EC 1.1.1.100), encoded by 6666666.58838.peg.1403 or 6666666.58838.peg.1300 or 6666666.58838.peg.1402 or 6666666.58838.peg.1341 or 6666666.58838.peg.343 or 6666666.58838.peg.715 or 6666666.58838.peg.1456 or 6666666.58838.peg.1409 or 6666666.58838.peg.2005 or 6666666.58838.peg.1139.
- 10-methyl-3-hydroxy-undecanoyl-ACP → 10-methyl-trans-undec-2-enoyl-ACP + H2O in the cytosol. 10-methyl-3-hydroxy-undecanoyl-ACP hydro-lyase (EC 4.2.1.59), encoded by 6666666.58838.peg.2007.
- 2-Methylprop-2-enoyl-CoA + H2O → (S)-3-Hydroxyisobutyryl-CoA in the cytosol. 3-hydroxyacyl-CoA dehydratase (3-hydroxyisobutyryl-CoA) (EC 4.2.1.17), encoded by 6666666.58838.peg.272.
- (R)-3-hydroxybutanoyl-CoA(4-) ⇌ crotonoyl-CoA(4-) + H2O in the cytosol. 3-hydroxyacyl-CoA ((R)-3-hydroxybutanoyl-CoA) (EC 4.2.1.55), encoded by 6666666.58838.peg.1149.
- (S)-3-hydroxybutanoyl-CoA(4-) ⇌ crotonoyl-CoA(4-) + H2O in the cytosol. 3-hydroxyacyl-CoA dehydratase (3-hydroxybutanoyl-CoA) (EC 4.2.1.17), encoded by 6666666.58838.peg.272.
- 2-methylcrotonoyl-CoA(4-) + H2O ⇌ (2S,3S)-3-hydroxy-2-methylbutanoyl-CoA(4-) in the cytosol. 2-Methylprop-2-enoyl-CoA (2-Methylbut-2-enoyl-CoA) (EC 4.2.1.17), encoded by 6666666.58838.peg.272.
- (2S,3S)-3-hydroxy-2-methylbutanoyl-CoA(4-) + NAD+ ⇌ 2-methylacetoacetyl-CoA(4-) + H+ + NADH in the cytosol. 3-hydroxyacyl-CoA dehydrogenase (2-Methylacetoacetyl-CoA) (EC 1.1.1.35), encoded by 6666666.58838.peg.1148.
- Acetoacetyl-CoA + H+ + NADH ⇌ (S)-3-hydroxybutanoyl-CoA(4-) + NAD+ in the cytosol. 3-hydroxyacyl-CoA dehydrogenase (acetoacetyl-CoA) (EC 1.1.1.35), encoded by 6666666.58838.peg.1148.
- 3-Oxohexanoyl-CoA + H+ + NADH ⇌ (S)-3-Hydroxyhexanoyl-CoA + NAD+ in the cytosol. 3-hydroxyacyl-CoA dehydrogenase (3-oxohexanoyl-CoA) (EC 1.1.1.35), encoded by 6666666.58838.peg.1148.
- (S)-3-Hydroxyhexanoyl-CoA ⇌ H2O + trans-Hex-2-enoyl-CoA in the cytosol. 3-hydroxyacyl-CoA dehydratase (3-hydroxyhexanoyl-CoA) (EC 4.2.1.17), encoded by 6666666.58838.peg.272.
- 3-Oxooctanoyl-CoA + H+ + NADH ⇌ (S)-3-Hydroxyoctanoyl-CoA + NAD+ in the cytosol. 3-hydroxyacyl-CoA dehydrogenase (3-oxooctanoyl-CoA) (EC 1.1.1.35), encoded by 6666666.58838.peg.1148.
- (S)-3-Hydroxyoctanoyl-CoA ⇌ H2O + trans-Oct-2-enoyl-CoA in the cytosol. 3-hydroxyacyl-CoA dehydratase (3-hydroxyoctanoyl-CoA) (EC 4.2.1.17), encoded by 6666666.58838.peg.272.
- 3-Oxodecanoyl-CoA + H+ + NADH ⇌ (S)-3-Hydroxydecanoyl-CoA + NAD+ in the cytosol. 3-hydroxyacyl-CoA dehydrogenase (3-oxodecanoyl-CoA) (EC 1.1.1.35), encoded by 6666666.58838.peg.1148.
- (S)-3-Hydroxydecanoyl-CoA ⇌ trans-Dec-2-enoyl-CoA + H2O in the cytosol. 3-hydroxyacyl-CoA dehydratase (3-hydroxydecanoyl-CoA) (EC 4.2.1.17), encoded by 6666666.58838.peg.272.
- 3-Oxododecanoyl-CoA + H+ + NADH ⇌ (S)-3-Hydroxydodecanoyl-CoA + NAD+ in the cytosol. 3-hydroxyacyl-CoA dehydrogenase (3-oxododecanoyl-CoA) (EC 1.1.1.35), encoded by 6666666.58838.peg.1148.
- (S)-3-Hydroxydodecanoyl-CoA ⇌ trans-Dodec-2-enoyl-CoA + H2O in the cytosol. 3-hydroxyacyl-CoA dehydratase (3-hydroxydodecanoyl-CoA) (EC 4.2.1.17), encoded by 6666666.58838.peg.272.
- 3-Oxotetradecanoyl-CoA + H+ + NADH ⇌ (S)-3-Hydroxytetradecanoyl-CoA + NAD+ in the cytosol. 3-hydroxyacyl-CoA dehydrogenase (3-oxotetradecanoyl-CoA) (EC 1.1.1.35), encoded by 6666666.58838.peg.1148.
- (S)-3-Hydroxytetradecanoyl-CoA ⇌ H2O + trans-Tetradec-2-enoyl-CoA in the cytosol. 3-hydroxyacyl-CoA dehydratase (3-hydroxytetradecanoyl-CoA) (EC 4.2.1.17), encoded by 6666666.58838.peg.272.
- 3-oxopalmitoyl-CoA(4-) + H+ + NADH ⇌ (S)-3-Hydroxyhexadecanoyl-CoA + NAD+ in the cytosol. 3-hydroxyacyl-CoA dehydrogenase (3-oxohexadecanoyl-CoA) (EC 1.1.1.35), encoded by 6666666.58838.peg.1148.
- (S)-3-Hydroxyhexadecanoyl-CoA ⇌ H2O + trans-Hexadec-2-enoyl-CoA in the cytosol. 3-hydroxyacyl-CoA dehydratase (3-hydroxyhexadecanoyl-CoA) (EC 4.2.1.17), encoded by 6666666.58838.peg.272.
- (3S)-3-Hydroxyadipyl-CoA + NAD+ → H+ + NADH + 3-Oxoadipyl-CoA in the cytosol. 3-hydroxyadipyl-CoA dehydrogenase (NADH) (EC 1.1.1.35), encoded by 6666666.58838.peg.1148.
- Acetyl-ACP + H+ + Malonyl-[acyl-carrier protein] → acyl carrier protein + Acetoacetyl-ACP + CO2 in the cytosol. beta-ketoacyl-ACP synthase (EC 2.3.1.41), encoded by 6666666.58838.peg.2001 and 6666666.58838.peg.2006.
- Acetoacetyl-ACP + H+ + NADPH ⇌ (3R)-3-Hydroxyacyl-[acyl-carrier protein] + NADP+ in the cytosol. 3-oxoacyl-[acyl-carrier-protein] reductase (n-C4:0) (EC 1.1.1.100), encoded by 6666666.58838.peg.1403 or 6666666.58838.peg.1300 or 6666666.58838.peg.1402 or 6666666.58838.peg.1341 or 6666666.58838.peg.343 or 6666666.58838.peg.715 or 6666666.58838.peg.1456 or 6666666.58838.peg.1409 or 6666666.58838.peg.2005 or 6666666.58838.peg.1139.
- (3R)-3-Hydroxyacyl-[acyl-carrier protein] → But-2-enoyl-[acyl-carrier protein] + H2O in the cytosol. 3-hydroxyacyl-[acyl-carrier-protein] dehydratase (n-C4:0) (EC 4.2.1.59), encoded by 6666666.58838.peg.2007.